# Pentose phosphate pathway - Actinospongiicola halichondriae
KEGG pathway ahai00030
Organism: Actinospongiicola halichondriae (Prokaryotes > Bacteria > Actinomycetota > Actinospongiicola)
The steps and any description are KEGG's general ones. This genome's genes are matched to them by orthology.
Only part of this genome's gene assignments is listed here.
Class: Metabolism > Carbohydrate metabolism

## Pentose phosphate pathway (Pentose phosphate cycle) (module M00004, complete in this genome)
1) beta-D-Glucose 6-phosphate => D-Glucono-1,5-lactone 6-phosphate. beta-D-Glucose 6-phosphate + NADP+ <=> D-Glucono-1,5-lactone 6-phosphate + NADPH + H+ (R02736, EC 1.1.1.363, 1.1.1.49). Catalysed by glucose-6-phosphate 1-dehydrogenase: zwf (AB8619_16610). Alternatively: beta-D-Glucose 6-phosphate + NAD+ <=> D-Glucono-1,5-lactone 6-phosphate + NADH + H+ (R10907, EC 1.1.1.363). Catalysed by glucose-6-phosphate 1-dehydrogenase: zwf.
2) D-Glucono-1,5-lactone 6-phosphate => 6-Phospho-D-gluconate. D-Glucono-1,5-lactone 6-phosphate + H2O <=> 6-Phospho-D-gluconate (R02035, EC 3.1.1.31). Catalysed by 6-phosphogluconolactonase: pgl (AB8619_08160).
3) 6-Phospho-D-gluconate => D-Ribulose 5-phosphate. 6-Phospho-D-gluconate + NADP+ <=> D-Ribulose 5-phosphate + CO2 + NADPH + H+ (R01528, EC 1.1.1.44). Catalysed by 6-phosphogluconate dehydrogenase: gnd (AB8619_16615). Alternatively: 6-Phospho-D-gluconate + NAD+ <=> D-Ribulose 5-phosphate + CO2 + NADH + H+ (R10221, EC 1.1.1.343). Catalysed by 6-phosphogluconate dehydrogenase: gnd.
4) D-Ribulose 5-phosphate <=> D-Xylulose 5-phosphate (R01529, EC 5.1.3.1). Catalysed by ribulose-phosphate 3-epimerase: rpe (AB8619_11610).
5) From the product of step 3: D-Ribulose 5-phosphate <=> D-Ribose 5-phosphate. D-Ribose 5-phosphate <=> D-Ribulose 5-phosphate (R01056, EC 5.3.1.6). Catalysed by ribose 5-phosphate isomerase B: rpiB (AB8619_13840).
6) D-Ribose 5-phosphate + D-Xylulose 5-phosphate <=> Sedoheptulose 7-phosphate + D-Glyceraldehyde 3-phosphate. Sedoheptulose 7-phosphate + D-Glyceraldehyde 3-phosphate <=> D-Ribose 5-phosphate + D-Xylulose 5-phosphate (R01641, EC 2.2.1.1). Catalysed by transketolase: tkt (AB8619_08170).
7) Sedoheptulose 7-phosphate + D-Glyceraldehyde 3-phosphate <=> D-Erythrose 4-phosphate + D-Fructose 6-phosphate (R08575, EC 2.2.1.2). Catalysed by transaldolase: tal (AB8619_08165).
8) D-Erythrose 4-phosphate + D-Xylulose 5-phosphate <=> D-Fructose 6-phosphate + D-Glyceraldehyde 3-phosphate. D-Fructose 6-phosphate + D-Glyceraldehyde 3-phosphate <=> D-Erythrose 4-phosphate + D-Xylulose 5-phosphate (R01067, EC 2.2.1.1). Catalysed by transketolase: tkt.
9) D-Fructose 6-phosphate <=> alpha-D-Glucose 6-phosphate. alpha-D-Glucose 6-phosphate <=> D-Fructose 6-phosphate (R13199, EC 5.3.1.9). Catalysed by glucose-6-phosphate isomerase: pgi (AB8619_05945).
10) alpha-D-Glucose 6-phosphate <=> beta-D-Glucose 6-phosphate (R02739, EC 5.3.1.9). Catalysed by glucose-6-phosphate isomerase: pgi.

## Further reactions
D-Fructose 1,6-bisphosphate <=> D-Glyceraldehyde 3-phosphate. D-Fructose 1,6-bisphosphate <=> Glycerone phosphate + D-Glyceraldehyde 3-phosphate (R01068, EC 4.1.2.13). Catalysed by fructose-bisphosphate aldolase, class I: AB8619_09045.
D-Ribose 5-phosphate <=> 5-Phospho-alpha-D-ribose 1-diphosphate. ATP + D-Ribose 5-phosphate <=> AMP + 5-Phospho-alpha-D-ribose 1-diphosphate (R01049, EC 2.7.6.1). Catalysed by ribose-phosphate pyrophosphokinase: AB8619_13590.
D-Fructose 1,6-bisphosphate => D-Fructose 6-phosphate. D-Fructose 1,6-bisphosphate + H2O <=> D-Fructose 6-phosphate + Orthophosphate (R00762, EC 3.1.3.11). Catalysed by fructose-1,6-bisphosphatase II: glpX (AB8619_13755).
alpha-D-Glucose 6-phosphate <=> beta-D-Fructose 6-phosphate (R02740, EC 5.3.1.9). Catalysed by glucose-6-phosphate isomerase: pgi.
2-Deoxy-D-ribose 5-phosphate <=> D-Glyceraldehyde 3-phosphate. 2-Deoxy-D-ribose 5-phosphate <=> D-Glyceraldehyde 3-phosphate + Acetaldehyde (R01066, EC 4.1.2.4). Catalysed by deoxyribose-phosphate aldolase: deoC (AB8619_13380).

## Modules complete in this genome
Pentose phosphate pathway (Pentose phosphate cycle) (M00004)
PRPP biosynthesis, ribose-5P => PRPP (M00005)
Pentose phosphate pathway, oxidative phase, glucose-6P => ribulose-5P (M00006)
Pentose phosphate pathway, non-oxidative phase, fructose-6P => ribose-5P (M00007)
